Riboflavin biosynthesis in Rhodothalassium salexigens DSM 2132

Class: Cofactor biosynthesis. Proteins placed by automatic annotation (unreviewed entries).

Sub-pathway: 2-hydroxy-3-oxobutyl phosphate from D-ribulose 5-phosphate
Step 1 of 1: 3,4-dihydroxy-2-butanone-4-phosphate synthase (EC 4.1.99.12). Genes: ribB (EV659_10146, A0A4R2PQS6)
  D-ribulose 5-phosphate = (2S)-2-hydroxy-3-oxobutyl phosphate + formate + H(+) [RHEA:18457]

Sub-pathway: 5-amino-6-(D-ribitylamino)uracil from GTP
Step 1 of 4: GTP cyclohydrolase II (EC 3.5.4.25). Genes: ribA (EV659_10329, A0A4R2PKN9)
  GTP + 4 H2O = 2,5-diamino-6-hydroxy-4-(5-phosphoribosylamino)-pyrimidine + formate + 2 phosphate + 3 H(+) [RHEA:23704]
Step 2 of 4: diaminohydroxyphosphoribosylaminopyrimidine deaminase (EC 3.5.4.26); 5-amino-6-(5-phosphoribosylamino)uracil reductase (EC 1.1.1.193). Genes: EV659_10148 (A0A4R2PQQ6)
  2,5-diamino-6-hydroxy-4-(5-phosphoribosylamino)-pyrimidine + H2O + H(+) = 5-amino-6-(5-phospho-D-ribosylamino)uracil + NH4(+) [RHEA:21868]
  5-amino-6-(5-phospho-D-ribitylamino)uracil + NADP(+) = 5-amino-6-(5-phospho-D-ribosylamino)uracil + NADPH + H(+) [RHEA:17845]

Sub-pathway: riboflavin from 2-hydroxy-3-oxobutyl phosphate and 5-amino-6-(D-ribitylamino)uracil
Step 1 of 2: 6,7-dimethyl-8-ribityllumazine synthase (EC 2.5.1.78). Genes: ribH (EV659_10145, A0A4R2PQQ9)
  (2S)-2-hydroxy-3-oxobutyl phosphate + 5-amino-6-(D-ribitylamino)uracil = 6,7-dimethyl-8-(1-D-ribityl)lumazine + phosphate + 2 H2O + H(+) [RHEA:26152]
